Organism: Desulfocurvibacter africanus subsp. africanus str. Walvis Bay. Proteins placed by automatic annotation (unreviewed entries).

Sub-pathway: UMP from uracil
Step 1 of 1: uracil phosphoribosyltransferase (EC 2.4.2.9). Genes: upp (Desaf_3228, F3Z3Q4)
  UMP + diphosphate = 5-phospho-alpha-D-ribose 1-diphosphate + uracil [RHEA:13017]

Pathway: UMP biosynthesis via salvage pathway (pyrimidine metabolism) in Desulfocurvibacter africanus subsp. africanus str. Walvis Bay.
